MapMan bin: Protein translocation > chloroplast > inner envelope TIC translocation system > co-chaperone (Tic40)
Species: Zea mays
Database: MapMan bin assignment (PLAZA 5.0)
Identifier: 23.1.3.3
Parent bin: Protein translocation > chloroplast > inner envelope TIC translocation system

Genes assigned to this bin (2):
- LOC100283576 (translocon Tic40)
- LOC100285102 (translocon Tic40)
